Peptidoglycan recycling in Promicromonospora sukumoe

Class: Cell wall biogenesis. Proteins placed by automatic annotation (unreviewed entries).

Member: anhydro-N-acetylmuramic acid kinase (EC 2.7.1.170). Genes: anmK (FHX71_004814, A0A7W3PGC9)
  1,6-anhydro-N-acetyl-beta-muramate + ATP + H2O = N-acetyl-D-muramate 6-phosphate + ADP + H(+) [RHEA:24952]
